LPS lipid A biosynthesis in Parapusillimonas granuli

Class: Bacterial outer membrane biogenesis. Proteins placed by automatic annotation (unreviewed entries).

Member: glucosamine-1-phosphate N-acetyltransferase (EC 2.3.1.157); UDP-N-acetylglucosamine diphosphorylase (EC 2.7.7.23). Genes: glmU (H0A72_00965, A0A853FZ23)
  alpha-D-glucosamine 1-phosphate + acetyl-CoA = N-acetyl-alpha-D-glucosamine 1-phosphate + CoA + H(+) [RHEA:13725]
  N-acetyl-alpha-D-glucosamine 1-phosphate + UTP + H(+) = UDP-N-acetyl-alpha-D-glucosamine + diphosphate [RHEA:13509]
Member: UDP-3-O-(3-hydroxymyristoyl)glucosamine N-acyltransferase (EC 2.3.1.191). Genes: lpxD (H0A72_14640, A0A853FWZ6)
  a UDP-3-O-[(3R)-3-hydroxyacyl]-alpha-D-glucosamine + a (3R)-hydroxyacyl-[ACP] = a UDP-2-N,3-O-bis[(3R)-3-hydroxyacyl]-alpha-D-glucosamine + holo-[ACP] + H(+) [RHEA:53836]
Member: lipid-A-disaccharide synthase (EC 2.4.1.182). Genes: lpxB (H0A72_14655, A0A853G016)
  a lipid X + a UDP-2-N,3-O-bis[(3R)-3-hydroxyacyl]-alpha-D-glucosamine = a lipid A disaccharide + UDP + H(+) [RHEA:67828]
